D-gluconate degradation in Chytriomyces confervae

Class: Carbohydrate acid metabolism. Proteins placed by automatic annotation (unreviewed entries).

Member: gluconokinase (EC 2.7.1.12). Genes: CcCBS67573_g07204 (A0A507EZ64), CcCBS67573_g01751 (A0A507FND7)
  D-gluconate + ATP = 6-phospho-D-gluconate + ADP + H(+) [RHEA:19433]
